Pentose phosphate pathway - Clostridium scatologenes
KEGG pathway csq00030
Organism: Clostridium scatologenes (Prokaryotes > Bacteria > Clostridia > Clostridium)
The steps and any description are KEGG's general ones. This genome's genes are matched to them by orthology.
Class: Metabolism > Carbohydrate metabolism

The pentose phosphate pathway is a process of glucose turnover that produces NADPH as reducing equivalents and pentoses as essential parts of nucleotides. There are two different phases in the pathway. One is irreversible oxidative phase in which glucose-6P is converted to ribulose-5P by oxidative decarboxylation, and NADPH is generated. The other is reversible non-oxidative phase in which phosphorylated sugars are interconverted to generate xylulose-5P, ribulose-5P, and ribose-5P. Phosphoribosyl pyrophosphate (PRPP) formed from ribose-5P is an activated compound used in the biosynthesis of histidine and purine/pyrimidine nucleotides. This pathway map also shows the Entner-Doudoroff pathway where 6-P-gluconate is dehydrated and then cleaved into pyruvate and glyceraldehyde-3P.

Pentose phosphate pathway, non-oxidative phase, fructose-6P => ribose-5P (module M00007, complete in this genome):
1. D-Fructose 6-phosphate + D-Glyceraldehyde 3-phosphate <=> D-Erythrose 4-phosphate + D-Xylulose 5-phosphate (R01067, EC 2.2.1.1). Catalysed by transketolase: CSCA_0021, CSCA_0022, CSCA_0268, CSCA_0269, CSCA_0355, CSCA_0356, CSCA_2302, CSCA_2303, CSCA_4397, CSCA_4398.
2. D-Erythrose 4-phosphate + D-Fructose 6-phosphate <=> Sedoheptulose 7-phosphate + D-Glyceraldehyde 3-phosphate. Sedoheptulose 7-phosphate + D-Glyceraldehyde 3-phosphate <=> D-Erythrose 4-phosphate + D-Fructose 6-phosphate (R08575, EC 2.2.1.2). Catalysed by transaldolase: CSCA_4029.
3. Sedoheptulose 7-phosphate + D-Glyceraldehyde 3-phosphate <=> D-Ribose 5-phosphate + D-Xylulose 5-phosphate (R01641, EC 2.2.1.1). Catalysed by transketolase: CSCA_0021, CSCA_0022, CSCA_0268, CSCA_0269, CSCA_0355, CSCA_0356, CSCA_2302, CSCA_2303, CSCA_4397, CSCA_4398.
4. D-Xylulose 5-phosphate <=> D-Ribulose 5-phosphate. D-Ribulose 5-phosphate <=> D-Xylulose 5-phosphate (R01529, EC 5.1.3.1). Catalysed by ribulose-phosphate 3-epimerase: CSCA_2833.
5. D-Ribulose 5-phosphate <=> D-Ribose 5-phosphate. D-Ribose 5-phosphate <=> D-Ribulose 5-phosphate (R01056, EC 5.3.1.6). Catalysed by ribose 5-phosphate isomerase B: CSCA_3925.

Pentose phosphate pathway (Pentose phosphate cycle) (module M00004, partly present):
1. beta-D-Glucose 6-phosphate => D-Glucono-1,5-lactone 6-phosphate. Reaction R02736 or R10907. No gene is listed for this step.
2. D-Glucono-1,5-lactone 6-phosphate => 6-Phospho-D-gluconate. Reaction R02035. No gene is listed for this step.
3. 6-Phospho-D-gluconate => D-Ribulose 5-phosphate. Reaction R01528 or R10221. No gene is listed for this step.
4. D-Ribulose 5-phosphate <=> D-Xylulose 5-phosphate. Reaction R01529 (CSCA_2833), as in step 4 of module M00007.
5. From the product of step 3: D-Ribulose 5-phosphate <=> D-Ribose 5-phosphate. Reaction R01056 (CSCA_3925), as in step 5 of module M00007.
6. D-Ribose 5-phosphate + D-Xylulose 5-phosphate <=> Sedoheptulose 7-phosphate + D-Glyceraldehyde 3-phosphate. Reaction R01641 (CSCA_0021, CSCA_0022, CSCA_0268, CSCA_0269, CSCA_0355, CSCA_0356, CSCA_2302, CSCA_2303, CSCA_4397, CSCA_4398), as in step 3 of module M00007.
7. Sedoheptulose 7-phosphate + D-Glyceraldehyde 3-phosphate <=> D-Erythrose 4-phosphate + D-Fructose 6-phosphate. Reaction R08575 (CSCA_4029), as in step 2 of module M00007.
8. D-Erythrose 4-phosphate + D-Xylulose 5-phosphate <=> D-Fructose 6-phosphate + D-Glyceraldehyde 3-phosphate. Reaction R01067 (CSCA_0021, CSCA_0022, CSCA_0268, CSCA_0269, CSCA_0355, CSCA_0356, CSCA_2302, CSCA_2303, CSCA_4397, CSCA_4398), as in step 1 of module M00007.
9. D-Fructose 6-phosphate <=> alpha-D-Glucose 6-phosphate. alpha-D-Glucose 6-phosphate <=> D-Fructose 6-phosphate (R13199, EC 5.3.1.9). Catalysed by glucose-6-phosphate isomerase: CSCA_4606.
10. alpha-D-Glucose 6-phosphate <=> beta-D-Glucose 6-phosphate (R02739, EC 5.3.1.9). Catalysed by glucose-6-phosphate isomerase: CSCA_4606.

Formaldehyde assimilation, ribulose monophosphate pathway (module M00345, partly present):
1. D-Ribulose 5-phosphate + Formaldehyde <=> D-arabino-Hex-3-ulose 6-phosphate. Reaction R05338. No gene is listed for this step.
2. D-arabino-Hex-3-ulose 6-phosphate <=> D-Fructose 6-phosphate. Reaction R05339. No gene is listed for this step.
3. D-Fructose 6-phosphate => D-Fructose 1,6-bisphosphate. ATP + D-Fructose 6-phosphate <=> ADP + D-Fructose 1,6-bisphosphate (R00756, EC 2.7.1.11). Catalysed by 6-phosphofructokinase 1: CSCA_0363, CSCA_4418.
4. D-Fructose 1,6-bisphosphate <=> D-Glyceraldehyde 3-phosphate. D-Fructose 1,6-bisphosphate <=> Glycerone phosphate + D-Glyceraldehyde 3-phosphate (R01068, EC 4.1.2.13). Catalysed by fructose-bisphosphate aldolase, class II: CSCA_0117, CSCA_0359, CSCA_1202, CSCA_3798, CSCA_3799, CSCA_3874.

Further reactions:
  2-Dehydro-3-deoxy-6-phospho-D-gluconate <=> D-Glyceraldehyde 3-phosphate + Pyruvate (R05605, EC 4.1.2.14). Catalysed by 2-dehydro-3-deoxyphosphogluconate aldolase / (4S)-4-hydroxy-2-oxoglutarate aldolase: CSCA_0008, CSCA_0491, CSCA_2066.
  D-Ribose 5-phosphate <=> 5-Phospho-alpha-D-ribose 1-diphosphate. ATP + D-Ribose 5-phosphate <=> AMP + 5-Phospho-alpha-D-ribose 1-diphosphate (R01049, EC 2.7.6.1). Catalysed by ribose-phosphate pyrophosphokinase: CSCA_4223.
  2-Dehydro-3-deoxy-D-gluconate => 2-Dehydro-3-deoxy-6-phospho-D-gluconate. ATP + 2-Dehydro-3-deoxy-D-gluconate <=> ADP + 2-Dehydro-3-deoxy-6-phospho-D-gluconate (R01541, EC 2.7.1.45). Catalysed by 2-dehydro-3-deoxygluconokinase: CSCA_0009, CSCA_0485.
  D-Xylulose 5-phosphate => D-Glyceraldehyde 3-phosphate. D-Xylulose 5-phosphate + Orthophosphate <=> Acetyl phosphate + D-Glyceraldehyde 3-phosphate + H2O (R01621, EC 4.1.2.9). Catalysed by xylulose-5-phosphate/fructose-6-phosphate phosphoketolase: CSCA_3591.
  D-Fructose 1,6-bisphosphate => D-Fructose 6-phosphate. D-Fructose 1,6-bisphosphate + H2O <=> D-Fructose 6-phosphate + Orthophosphate (R00762, EC 3.1.3.11). Catalysed by fructose-1,6-bisphosphatase II: CSCA_1486; fructose-1,6-bisphosphatase III: CSCA_5128.
  alpha-D-Glucose 6-phosphate <=> beta-D-Fructose 6-phosphate (R02740, EC 5.3.1.9). Catalysed by glucose-6-phosphate isomerase: CSCA_4606.
  D-Ribose <=> D-Ribose 5-phosphate. ATP + D-Ribose <=> ADP + D-Ribose 5-phosphate (R01051, EC 2.7.1.15). Catalysed by ribokinase: CSCA_4194.
  alpha-D-Ribose 1-phosphate <=> D-Ribose 5-phosphate (R01057, EC 5.4.2.2, 5.4.2.7). Catalysed by phosphoglucomutase: CSCA_4777; phosphopentomutase: CSCA_3782.
  2-Deoxy-D-ribose 1-phosphate <=> 2-Deoxy-D-ribose 5-phosphate (R02749, EC 5.4.2.7). Catalysed by phosphopentomutase: CSCA_3782.
  2-Deoxy-D-ribose 5-phosphate <=> D-Glyceraldehyde 3-phosphate. 2-Deoxy-D-ribose 5-phosphate <=> D-Glyceraldehyde 3-phosphate + Acetaldehyde (R01066, EC 4.1.2.4). Catalysed by deoxyribose-phosphate aldolase: CSCA_3783.
  Deoxyribose <=> 2-Deoxy-D-ribose 5-phosphate. 2-Deoxy-D-ribose 5-phosphate + ADP <=> Deoxyribose + ATP (R02750, EC 2.7.1.15). Catalysed by ribokinase: CSCA_4194.

Compounds on the reference map, across all species:
Pyruvate; D-Glucose; D-Fructose 6-phosphate; D-Ribose 5-phosphate; D-Glyceraldehyde 3-phosphate; 5-Phospho-alpha-D-ribose 1-diphosphate; D-Ribose; 3-Phospho-D-glycerate; D-Glucono-1,5-lactone; D-Ribulose 5-phosphate; 2-Dehydro-3-deoxy-D-gluconate; beta-D-Glucose; D-Xylulose 5-phosphate; D-Gluconic acid; D-Glycerate; D-Erythrose 4-phosphate; 6-Phospho-D-gluconate; D-Fructose 1,6-bisphosphate; D-Glyceraldehyde; alpha-D-Ribose 1-phosphate; 2-Phospho-D-glycerate; alpha-D-Glucose 6-phosphate; 2-Deoxy-D-ribose 1-phosphate; 2-Deoxy-D-ribose 5-phosphate; D-Ribose 1,5-bisphosphate; beta-D-Glucose 6-phosphate; D-Ribulose 1,5-bisphosphate; 6-Phospho-2-dehydro-D-gluconate; D-Glucono-1,5-lactone 6-phosphate; Deoxyribose; Sedoheptulose; 2-Amino-2-deoxy-D-gluconate; 2-Dehydro-3-deoxy-6-phospho-D-gluconate; Sedoheptulose 7-phosphate; D-arabino-Hex-3-ulose 6-phosphate; 2-Keto-D-gluconic acid; D-Glucosaminate-6-phosphate

Modules complete in this genome:
  Glucuronate degradation, glucuronate => pyruvate + glyceraldehyde-3P (M00061)
  PRPP biosynthesis, ribose-5P => PRPP (M00005)
  Pentose phosphate pathway, non-oxidative phase, fructose-6P => ribose-5P (M00007)
  Galacturonate degradation, bacteria, galacturonate => pyruvate + glyceraldehyde-3P (M00631)

Related pathways:
  Glycolysis / Gluconeogenesis; Pentose and glucuronate interconversions; Galactose metabolism; Purine metabolism; Pyrimidine metabolism; Histidine metabolism; Glyoxylate and dicarboxylate metabolism; Vitamin B6 metabolism
